# Protein biosynthesis > translation elongation > eEF5 poly-P/G elongation factor activity > poly-P/G elongation factor (eEF5/eIF5A)

Organism: Olea europaea
Source: MapMan bin assignment (PLAZA 5.0)

Genes assigned to this bin (7):
Oeu016758.1, Oeu021092.2, Oeu026463.1, Oeu031811.2, Oeu046987.1, Oeu055090.2, Oeu057652.1

Identifier: 17.5.3.1
Parent bin: Protein biosynthesis > translation elongation > eEF5 poly-P/G elongation factor activity
